A KEGG organism pathway
Organism: Cutibacterium granulosum (Prokaryotes > Bacteria > Actinomycetota > Cutibacterium)
Projected from a reference pathway through KEGG orthologs, so not all of it need apply to this organism.

Reactions
* Dolichyl phosphate D-mannose + [Protein]-L-serine => (Man)1 (Ser/Thr)1. Dolichyl phosphate D-mannose + [Protein]-L-serine <=> Dolichyl phosphate + G13027 (R07620, EC 2.4.1.109). Catalysed by dolichyl-phosphate-mannose-protein mannosyltransferase: 4412665_00842.

This pathway is Mannose type O-glycan biosynthesis - Cutibacterium granulosum.
KEGG pathway cgrn00515
Class: Metabolism > Glycan biosynthesis and metabolism
